AGORA2 Staphylococcus saprophyticus subsp saprophyticus KACC 16562: ROS detoxification
Organism: Staphylococcus saprophyticus subsp saprophyticus KACC 16562
3 reactions and 11 genes.

1. Superoxide Dismutase, EC 1.15.1.1
   2 proton + 2 superoxide -> Hydrogen peroxide + O2  (cytosol)
   Genes: SSME_RS06620
   KEGG R00275; MetaNetX MNXR104498

2. hydrogen peroxide reductase (thioredoxin), EC 1.11.1.7
   Hydrogen peroxide + Reduced thioredoxin -> 2 Water + Oxidized thioredoxin  (cytosol)
   Genes: SSME_RS01690 or WP_002482801.1 or SSME_RS10045 or SSME_RS10065 or SSME_RS08845 or SSME_RS08850 or SSME_RS08980 or SSME_RS04260
   MetaNetX MNXR84323

3. Hydrogen-Peroxide:Hydrogen-Peroxide Oxidoreductase Ec:1.11.1.6
   2 Hydrogen peroxide -> 2 Water + O2  (cytosol)
   Genes: (SSME_RS07705 or WP_002483391.1) or (WP_002483391.1 or SSME_RS07705)
   MetaNetX MNXR1045